# Phytohormone action > abscisic acid > transport > abscisic acid transporter (AIT)

Organism: Brassica oleracea
Source: MapMan bin assignment (PLAZA 5.0)

Genes assigned to this bin (5):
BolC3t17740H, BolC3t18655H, BolC4t23766H, BolC6t39436H, BolC7t42504H

Identifier: 11.1.4.1
Parent bin: Phytohormone action > abscisic acid > transport
